Glycerolipid metabolism - Metabacillus hrfriensis
KEGG pathway mhrf00561
Organism: Metabacillus hrfriensis (Prokaryotes > Bacteria > Bacilli > Metabacillus)
Genes are placed on KEGG's reference pathway by orthology. The organism may not use every step.
Only part of this genome's gene assignments is listed here.
Class: Metabolism > Lipid metabolism

## Reactions
  Glycerol => sn-Glycerol 3-phosphate. ATP + Glycerol <=> ADP + sn-Glycerol 3-phosphate (R00847, EC 2.7.1.30). Catalysed by glycerol kinase: glpK (QLQ22_04060).
  Acyl phosphate + sn-Glycerol 3-phosphate => 1-Acyl-sn-glycerol 3-phosphate. Acyl phosphate + sn-Glycerol 3-phosphate <=> 1-Acyl-sn-glycerol 3-phosphate + Orthophosphate (R12241, EC 2.3.1.275). Catalysed by acyl phosphate:glycerol-3-phosphate acyltransferase: plsY (QLQ22_12325).
  Diglucosyldiacylglycerol => Glycerophosphoglycoglycerolipid. Phosphatidylglycerol + Diglucosyldiacylglycerol <=> 1,2-Diacyl-sn-glycerol + Glycerophosphoglycoglycerolipid (R05081, EC 2.7.8.20). Catalysed by lipoteichoic acid synthase: QLQ22_14115, QLQ22_14375.
  Digalactosyl-diacylglycerol => 1,2-Diacyl-3-beta-D-galactosyl-sn-glycerol. Digalactosyl-diacylglycerol + H2O <=> 1,2-Diacyl-3-beta-D-galactosyl-sn-glycerol + D-Galactose (R04470, EC 3.2.1.22). Catalysed by alpha-galactosidase: QLQ22_01930.
  alpha-Kojibiosyldiacylglycerol => Glycerophosphoglycoglycerolipid. Phosphatidylglycerol + alpha-Kojibiosyldiacylglycerol <=> 1,2-Diacyl-sn-glycerol + Glycerophosphoglycoglycerolipid (R10849, EC 2.7.8.20). Catalysed by lipoteichoic acid synthase: QLQ22_14115, QLQ22_14375.
  D-Glyceraldehyde <=> D-Glycerate. D-Glyceraldehyde + NAD+ + H2O <=> D-Glycerate + NADH + H+ (R01752, EC 1.2.1.3). Catalysed by aldehyde dehydrogenase (NAD+): QLQ22_01205.
  Acyl-[acyl-carrier protein] => Acyl phosphate. Acyl-[acyl-carrier protein] + Orthophosphate <=> Acyl phosphate + Acyl-carrier protein (R12240, EC 2.3.1.274). Catalysed by phosphate acyltransferase: plsX (QLQ22_10855).
